Organism: Brassica rapa
Source: MapMan bin assignment (PLAZA 5.0)

Genes assigned to this bin (8):
BraA03t13419Z, BraA03t10283Z, BraA07t29789Z, BraA04t16234Z, BraA09t40451Z, BraA04t18608Z, BraA03t10562Z, BraA05t21518Z

MapMan bin: RNA biosynthesis > DNA-dependent RNA polymerase (Pol) complexes > Pol I-V shared regulatory components > subunit 5
Identifier: 15.1.6.3
Parent bin: RNA biosynthesis > DNA-dependent RNA polymerase (Pol) complexes > Pol I-V shared regulatory components
